Organism: Triticum aestivum
Source: MapMan bin assignment (PLAZA 5.0)

Genes assigned to this bin (5):
LOC123056871, LOC123071612, LOC123079955, LOC123134273, TraesCS3A03G0917700

MapMan bin: RNA processing > RNA surveillance > exosome complex > associated co-factor activities > Nuclear Exosome Targeting (NEXT) activation complex > component RBM7
Identifier: 16.4.1.2.3.2
Parent bin: RNA processing > RNA surveillance > exosome complex > associated co-factor activities > Nuclear Exosome Targeting (NEXT) activation complex
